# Klebsiella pneumoniae AR_0098

Carbohydrate-active enzymes of this genome, by CAZy family (locus or protein name [GenBank protein]).
Taxonomy ID: 573
Lineage: cellular organisms; Bacteria; Pseudomonadati; Pseudomonadota; Gammaproteobacteria; Enterobacterales; Enterobacteriaceae; Klebsiella; complex; Klebsiella pneumoniae
Glycoside Hydrolases (GH) in 69 proteins; GlycosylTransferases (GT) in 43 proteins; Polysaccharide Lyases (PL) in 1 proteins; Carbohydrate Esterases (CE) in 5 proteins; Carbohydrate-Binding Modules (CBM) in 13 proteins

GH1 (8): AM477_19590 [ARA59807.1]; AM477_21000 [ARA60075.1]; AM477_20025 [ARA59888.1]; AM477_22105 [ARA60277.1]; AM477_05635 [ARA57247.1]; AM477_20910 [ARA60058.1]; AM477_23425 [ARA60522.1]; AM477_27090 [ARA61174.1]
GH2 (1): AM477_00535 (fragment) [ARA56321.1]
GH3 (2): AM477_03735 [ARA56907.1]; AM477_23465 [ARA60530.1]
GH4 (7): AM477_15470 [ARA59042.1]; AM477_12780 [ARA58557.1]; AM477_15080 [ARA58971.1]; AM477_02990 [ARA56770.1]; AM477_02165 [ARA56618.1]; AM477_00065 [ARA56233.1]; AM477_11975 [ARA61554.1]
GH5+CBM35 (1): AM477_20905 [ARA60057.1]
GH8 (2): AM477_16185 [ARA59173.1]; AM477_16225 [ARA59180.1]
GH13 (4): AM477_11965 [ARA58409.1]; AM477_15905 [ARA59124.1]; AM477_27760 [ARA61301.1]; AM477_24495 [ARA60712.1]
GH18 (1): AM477_03230 [ARA56816.1]
GH23 (7): AM477_04330 [ARA57016.1]; AM477_21810 [ARA60221.1]; AM477_10860 [ARA61546.1]; AM477_25145 (EmtA) [ARA60830.1]; AM477_19240 [ARA59739.1]; AM477_13125 [ARA58623.1]; AM477_01820 [ARA56555.1]
GH23+CBM50+CBM50 (1): AM477_09535 [ARA57960.1]
GH24 (4): AM477_01930 [ARA56575.1]; AM477_07925 [ARA57664.1]; AM477_05330 [ARA57190.1]; AM477_04305 [ARA57011.1]
GH31 (2): AM477_05605 [ARA57243.1]; AM477_15460 [ARA59040.1]
GH32 (2): AM477_07560 [ARA57595.1]; AM477_19965 [ARA61617.1]
GH33 (1): AM477_00405 [ARA56298.1]
GH36 (1): AM477_14465 [ARA58859.1]
GH37 (2): AM477_25155 (TreA) [ARA60832.1]; AM477_16295 (TreF) [ARA59194.1]
GH42 (1): AM477_08395 [ARA57749.1]
GH43 (1): AM477_10160 [ARA58071.1]
GH43+CBM91 (2): AM477_11580 [ARA58338.1]; AM477_18795 [ARA59664.1]
GH53 (1): AM477_08400 [ARA57750.1]
GH77 (1): AM477_16735 [ARA59279.1]
GH78 (1): AM477_27475 [ARA61245.1]
GH102 (1): AM477_20395 [ARA59957.1]
GH103 (1): AM477_21090 [ARA60093.1]
GH105 (1): AM477_24660 [ARA60741.1]
GH108 (1): AM477_02530 [ARA56682.1]
GH186 (2): AM477_03960 (MdoG) [ARA56949.1]; AM477_27180 (MdoD) [ARA61192.1]
GHnc (5): AM477_29060 [ARA61768.1]; AM477_18985 [ARA59695.1]; AM477_15915 [ARA59125.1]; AM477_30255 [ARA61989.1]; AM477_03780 [ARA56914.1]
GT2 (12): AM477_16165 [ARA59169.1]; AM477_23810 [ARA60594.1]; AM477_15710 [ARA59085.1]; AM477_16215 (BcsA) [ARA59179.1]; AM477_12710 [ARA58544.1]; AM477_23960 [ARA60619.1]; AM477_03955 [ARA56948.1]; AM477_15700 [ARA59083.1]; AM477_15775 [ARA59098.1]; AM477_23925 [ARA60613.1]; AM477_23860 [ARA60602.1]; AM477_16410 [ARA59217.1]
GT4 (3): AM477_15720 [ARA59087.1]; AM477_23930 [ARA60614.1]; AM477_15715 [ARA59086.1]
GT5 (1): AM477_16680 [ARA59268.1]
GT9 (5): AM477_15725 [ARA59088.1]; AM477_15750 [ARA59093.1]; AM477_15735 [ARA59090.1]; AM477_03345 [ARA56838.1]; AM477_15755 [ARA59094.1]
GT19 (1): AM477_09690 [ARA57984.1]
GT20 (1): AM477_24645 [ARA60738.1]
GT26 (2): AM477_23815 [ARA60595.1]; AM477_13960 [ARA58769.1]
GT28 (1): AM477_10265 [ARA58092.1]
GT30 (1): AM477_15705 [ARA59084.1]
GT32 (1): AM477_23805 [ARA60593.1]
GT35 (2): AM477_16730 [ARA59278.1]; AM477_16685 [ARA59269.1]
GT51 (4): AM477_21980 [ARA60253.1]; AM477_09850 [ARA58015.1]; AM477_16835 [ARA59299.1]; AM477_17725 [ARA59465.1]
GT56 (1): AM477_13970 [ARA58771.1]
GT73 (1): AM477_15745 [ARA59092.1]
GT83 (1): AM477_16425 [ARA59220.1]
GT111+GT8 (1): AM477_23915 [ARA60611.1]
GT119 (2): AM477_10270 [ARA58093.1]; AM477_06635 [ARA57419.1]
GT120 (1): AM477_13965 [ARA58770.1]
GT121 (1): AM477_15740 [ARA59091.1]
PL22 (1): AM477_19930 [ARA59871.1]
CE4 (1): AM477_28020 [ARA61349.1]
CE4+GH153 (1): AM477_12705 (PgaB) [ARA61562.1]
CE8 (1): AM477_05970 [ARA57308.1]
CE9 (1): AM477_06460 [ARA57392.1]
CE11 (1): AM477_10235 [ARA58086.1]
CBM34+GH13 (1): AM477_08855 [ARA57837.1]
CBM41+CBM48+GH13 (1): AM477_09875 [ARA58020.1]
CBM48+GH13 (2): AM477_16670 [ARA59266.1]; AM477_16665 [ARA59265.1]
CBM50 (4): AM477_19665 [ARA59821.1]; AM477_20730 (NlpD) [ARA60024.1]; AM477_28395 [ARA61413.1]; AM477_24750 [ARA60759.1]